One subsystem of EMBL GEMs Rhodopirellula islandica K833, a genome-scale metabolic model of Rhodopirellula islandica K833: 4 reactions.
The model file names no subsystems; reactions are grouped by the subsystem or pathway that their identifiers have in BiGG, VMH, KEGG or MetaCyc, so a group may be only a fragment of its pathway.

1. FAO10
   ATP + 9 Coenzyme A + 7 Flavin adenine dinucleotide oxidized + 8 H2O + 8 Nicotinamide adenine dinucleotide + Octadecenoate (n-C18:1) -> 9 Acetyl-CoA + AMP + 7 Flavin adenine dinucleotide reduced + 8 H+ + 8 Nicotinamide adenine dinucleotide - reduced + Diphosphate  (cytosol)

2. PLIPA1E160, EC 3.1.1.32
   H2O + Phosphatidylethanolamine (dihexadecanoyl, n-C16:0) -> 2-Acyl-sn-glycero-3-phosphoethanolamine (n-C16:0) + H+ + Hexadecanoate (n-C16:0)  (cytosol)

3. PLIPA1E180, EC 3.1.1.32
   H2O + Phosphatidylethanolamine (dioctadecanoyl, n-C18:0) -> 2-Acyl-sn-glycero-3-phosphoethanolamine (n-C18:0) + H+ + Octadecanoate (n-C18:0)  (cytosol)

4. FAS200
   3 H+ + Malonyl-CoA + 2 Nicotinamide adenine dinucleotide phosphate - reduced + Octadecanoate (n-C18:0) -> CO2 + Coenzyme A + H2O + 2 Nicotinamide adenine dinucleotide phosphate + Arachidic acid  (cytosol)

Subsystem: Fatty Acid Metabolism